Organism: Eudyptula minor. Proteins placed by automatic annotation (unreviewed entries).

Member: non-specific serine/threonine protein kinase (EC 2.7.11.1). Genes: DCAF1 (FQV19_0010286, A0A8J4KBH9)
  L-seryl-[protein] + ATP = O-phospho-L-seryl-[protein] + ADP + H(+) [RHEA:17989]
  L-threonyl-[protein] + ATP = O-phospho-L-threonyl-[protein] + ADP + H(+) [RHEA:46608]
Member: small monomeric GTPase (EC 3.6.5.2). Genes: RAB40B (FQV19_0012663, A0A8J4N0J6), Rab40c (FQV19_0011397, A0A8J4NKK0)
  GTP + H2O = GDP + phosphate + H(+) [RHEA:19669]
Other members. Genes: DTX4 (FQV19_0010750, A0A8J4ITY9), NEDD4L (FQV19_0006407, A0A8J4IU22), DDB1 (FQV19_0010827, A0A8J4IU97), CUL5 (FQV19_0000449, A0A8J4IUR9), CBLL1 (FQV19_0013657, A0A8J4IVZ9), ASB5 (FQV19_0013334, A0A8J4IW38), UBA6 (FQV19_0013524, A0A8J4IWQ4), Sh3rf1 (FQV19_0013352, A0A8J4IWU5), ASB15 (FQV19_0013717, A0A8J4IWW8), ASB4 (FQV19_0004752, A0A8J4IWY0), KLHL25_0 (FQV19_0017103, A0A8J4IXD4), Asb10 (FQV19_0009812, A0A8J4IXK5), KCTD21 (FQV19_0010697, A0A8J4IXN5), Uhrf2 (FQV19_0017650, A0A8J4IY10), Siah1 (FQV19_0012263, A0A8J4IY56), Asb13 (FQV19_0013543, A0A8J4IY66), FQV19_0000255 (A0A8J4IYT3), SIAH2 (FQV19_0004688, A0A8J4IZW3), CUL2 (FQV19_0005404, A0A8J4J041), FBXO31 (FQV19_0012372, A0A8J4J0B2), FQV19_0012382 (A0A8J4J0C4), SOCS3 (FQV19_0012737, A0A8J4J0U5), NEDD4_1 (FQV19_0016987, A0A8J4J2W9), ASB7_1 (FQV19_0017125, A0A8J4J3T3), DTX1 (FQV19_0015927, A0A8J4J5N7), Rnf2 (FQV19_0005519, A0A8J4JC08), ZNRF3 (FQV19_0003194, A0A8J4JIC7), WSB1 (FQV19_0006489, A0A8J4JKX4), UHRF1 (FQV19_0006115, A0A8J4JPL5), MKRN1 (FQV19_0001059, A0A8J4JPT3), NEURL2 (FQV19_0014782, A0A8J4JR56), WSB2 (FQV19_0015981, A0A8J4JSJ6), FBXO32_1 (FQV19_0004020, A0A8J4JSM2), FBXO43_1 (FQV19_0007031, A0A8J4JSN4), FQV19_0003731 (A0A8J4JT59), MIB1_0 (FQV19_0003698, A0A8J4JW37), SOCS6_0 (FQV19_0003620, A0A8J4JX80), DTX2 (FQV19_0011839, A0A8J4JXD0), RNF43 (FQV19_0011791, A0A8J4JXG2), LTN1_1 (FQV19_0007922, A0A8J4K129), LTN1_0 (FQV19_0007921, A0A8J4K172), MIB2 (FQV19_0009226, A0A8J4K1J1), Spsb1 (FQV19_0009186, A0A8J4K1R9), UBR1 (FQV19_0012780, A0A8J4K2N4), TRAF6 (FQV19_0000356, A0A8J4K2Q3), SOCS5 (FQV19_0008754, A0A8J4K2S5), TTC3 (FQV19_0007869, A0A8J4K2X5), SMURF1 (FQV19_0011641, A0A8J4K3C2), FBXO5 (FQV19_0000753, A0A8J4K510), SOCS1_1 (FQV19_0011484, A0A8J4K554), CUL4A (FQV19_0014096, A0A8J4K5I5), ASB11 (FQV19_0013940, A0A8J4K5W7), Asb9 (FQV19_0013941, A0A8J4K657), ASB3 (FQV19_0005154, A0A8J4K6I3), NMI (FQV19_0009794, A0A8J4K6N2), HERC2 (FQV19_0014005, A0A8J4K6Q4), FQV19_0014257 (A0A8J4K705), Klhl15 (FQV19_0013894, A0A8J4K7I0), HECTD1 (FQV19_0003490, A0A8J4K7I6), PRPF19 (FQV19_0014910, A0A8J4K7J2), Dtx3l (FQV19_0009795, A0A8J4K859), UBAC1 (FQV19_0008427, A0A8J4K8X0), FQV19_0006357 (A0A8J4K930), FQV19_0006275 (A0A8J4K9H4), CISH (FQV19_0010290, A0A8J4K9T1), RAD18 (FQV19_0010501, A0A8J4KAA9), KLHL3 (FQV19_0009361, A0A8J4KAB7), RNF20 (FQV19_0015943, A0A8J4KAK3), FBXO25 (FQV19_0002035, A0A8J4KB71), DTX3L (FQV19_0002626, A0A8J4KC02), FQV19_0001764 (A0A8J4KCA9), ASB1 (FQV19_0003021, A0A8J4KCI7), KLHL36 (FQV19_0012360, A0A8J4MZM5), Tiparp (FQV19_0004719, A0A8J4N0B8), WWP2 (FQV19_0012399, A0A8J4N0D8), ANAPC16 (FQV19_0002063, A0A8J4N0Y7), UBE4A (FQV19_0007350, A0A8J4N1N6), Cbl (FQV19_0007283, A0A8J4N1X5), CBLB (FQV19_0008975, A0A8J4N3K3), Spsb3 (FQV19_0016277, A0A8J4N4Z3), TRIP12 (FQV19_0001385, A0A8J4N5T7), SPSB4 (FQV19_0001354, A0A8J4N6H0), Cul3 (FQV19_0001368, A0A8J4N6R8), Asb2 (FQV19_0011067, A0A8J4N7I2), SOCS4 (FQV19_0010920, A0A8J4N7I6), rbck1 (FQV19_0015900, A0A8J4N922), Asb12 (FQV19_0011193, A0A8J4NF48), CUL4B (FQV19_0011255, A0A8J4NFL5), FBXO43_0 (FQV19_0003941, A0A8J4NFY5), Klhl21 (FQV19_0009274, A0A8J4NIM8), KLHL17 (FQV19_0009195, A0A8J4NJF8), UBE4B (FQV19_0009177, A0A8J4NJU0), KLHL22 (FQV19_0010551, A0A8J4NL81), PRKN (FQV19_0000705, A0A8J4NL86), FQV19_0010579 (A0A8J4NLB8), SH3RF3 (FQV19_0014079, A0A8J4NLF6), HECW1 (FQV19_0003144, A0A8J4NM75), MYLIP (FQV19_0006353, A0A8J4NMD3), ASB14 (FQV19_0010365, A0A8J4NMF1), ASB6 (FQV19_0008334, A0A8J4NMF4), SOCS7 (FQV19_0009717, A0A8J4NMF5), Anapc2 (FQV19_0008267, A0A8J4NMK0), Cul1 (FQV19_0003156, A0A8J4NNE1), ASB18 (FQV19_0003003, A0A8J4NPJ9), SPOP (FQV19_0012433, A0A8J4NPY0)

Pathway: protein ubiquitination (protein modification) in Eudyptula minor.
